# Sphingolipid metabolism - Aristaeella lactis
KEGG pathway alac00600
Organism: Aristaeella lactis (Prokaryotes > Bacteria > Clostridia > Aristaeella)
Derived from the reference map by orthology, which does not show that the pathway is active here.
Only part of this genome's gene assignments is listed here.
Class: Metabolism > Lipid metabolism

## Reactions
  Digalactosylceramide => Galactosylceramide. Digalactosylceramide + H2O <=> Galactosylceramide + D-Galactose (R04019, EC 3.2.1.22). Catalysed by alpha-galactosidase: JYE50_02735.
  Lactosylceramide => Glucosylceramide. Lactosylceramide + H2O <=> Glucosylceramide + D-Galactose (R03355, EC 3.2.1.23). Catalysed by beta-galactosidase: JYE50_04600, JYE50_15245.
  Gangliotriaosylceramide-II3 sulfate => Lactosylceramide sulfate. Gangliotriaosylceramide-II3 sulfate + H2O <=> Lactosylceramide sulfate + N-Acetyl-D-galactosamine (R12963, EC 3.2.1.52). Catalysed by hexosaminidase: JYE50_14985.
  Globoside => alpha-D-Galactosyl-(1->4)-beta-D-galactosyl-(1->4)-beta-D-glucosyl-(1<->1)-ceramide. alpha-D-Galactosyl-(1->4)-beta-D-galactosyl-(1->4)-beta-D-glucosyl-(1<->1)-ceramide + N-Acetyl-D-galactosamine <=> Globoside + H2O (R04184, EC 3.2.1.52). Catalysed by hexosaminidase: JYE50_14985.
  alpha-D-Galactosyl-(1->4)-beta-D-galactosyl-(1->4)-beta-D-glucosyl-(1<->1)-ceramide => Lactosylceramide. alpha-D-Galactosyl-(1->4)-beta-D-galactosyl-(1->4)-beta-D-glucosyl-(1<->1)-ceramide + H2O <=> D-Galactose + Lactosylceramide (R03618, EC 3.2.1.22). Catalysed by alpha-galactosidase: JYE50_02735.
  N-Acetyl-D-galactosaminyl-(N-acetylneuraminyl)-D-galactosyl-D-glucosylceramide => GM3. N-Acetyl-D-galactosaminyl-(N-acetylneuraminyl)-D-galactosyl-D-glucosylceramide + H2O <=> GM3 + N-Acetyl-D-galactosamine (R04586, EC 3.2.1.52). Catalysed by hexosaminidase: JYE50_14985.
  GA2 => Lactosylceramide. GA2 + H2O <=> Lactosylceramide + N-Acetyl-D-galactosamine (R03492, EC 3.2.1.52). Catalysed by hexosaminidase: JYE50_14985.
